L-histidine degradation into L-glutamate in Pseudomonas corrugata

Class: Amino-acid degradation. Proteins placed by automatic annotation (unreviewed entries).

Sub-pathway: N-formimidoyl-L-glutamate from L-histidine
Step 1 of 3: histidine ammonia-lyase (EC 4.3.1.3). Genes: hutH (ALQ77_02418, A0A3M3EIJ9), ALQ77_02417 (A0A3M3EJ26)
  L-histidine = trans-urocanate + NH4(+) [RHEA:21232]
Step 2 of 3: urocanate hydratase (EC 4.2.1.49). Genes: hutU (ALQ77_02412, A0A3M3EIX4)
  4-imidazolone-5-propanoate = trans-urocanate + H2O [RHEA:13101]
Step 3 of 3: imidazolonepropionase (EC 3.5.2.7). Genes: hutI (ALQ77_02419, A0A3M3EIL5)
  4-imidazolone-5-propanoate + H2O = N-formimidoyl-L-glutamate [RHEA:23660]
